One subsystem of Paraburkholderia_fungorum_MAG_01__testmultiplegenomes_RAST_fbamodel_SEED_model (TheMEMOLab/SalmonMicrobialGenomeAtlas_SMGA), a genome-scale metabolic model of Paraburkholderia fungorum: 11 reactions and 20 genes.
The model file names no subsystems; reactions are grouped by the subsystem or pathway that their identifiers have in BiGG, VMH, KEGG or MetaCyc, so a group may be only a fragment of its pathway.

1. acetaldehyde:NAD+ oxidoreductase (CoA-acetylating), EC 1.2.1.10
   NAD + CoA + Acetaldehyde <=> NADH + Acetyl-CoA + H+  (cytosol_0)
   Genes: Paraburkholderia_fungorum_MAG_01__testmultiplegenomes.RAST.CDS.1833

2. Succinyl-CoA:acetyl-CoA C-acyltransferase, EC 2.3.1.-, 2.3.1.16, 2.3.1.174
   Acetyl-CoA + 5 H+ + Succinyl-CoA => CoA + 3-Oxoadipyl-CoA  (cytosol_0)
   Genes: Paraburkholderia_fungorum_MAG_01__testmultiplegenomes.RAST.CDS.1772

3. (S)-3-hydroxyacyl-CoA:NAD+ oxidoreductase, EC 1.1.1.157, 1.1.1.35
   NAD + 4 H+ + (3S)-3-Hydroxyadipyl-CoA <=> NADH + 3-Oxoadipyl-CoA  (cytosol_0)
   Genes: Paraburkholderia_fungorum_MAG_01__testmultiplegenomes.RAST.CDS.915 or Paraburkholderia_fungorum_MAG_01__testmultiplegenomes.RAST.CDS.105

4. 3-oxo-5,6-dehydrosuberyl-CoA thiolase, EC 2.3.1.16
   CoA + (5Z)-7-carboxy-3-oxohept-5-enoyl-CoA <=> Acetyl-CoA + 5-Carboxy-2-pentenoyl-CoA  (cytosol_0)
   Genes: Paraburkholderia_fungorum_MAG_01__testmultiplegenomes.RAST.CDS.1772 or Paraburkholderia_fungorum_MAG_01__testmultiplegenomes.RAST.CDS.1771

5. (3S)-3-hydroxyacyl-CoA hydro-lyase, EC 4.2.1.17
   H2O + 5-Carboxy-2-pentenoyl-CoA <=> H+ + (3S)-3-Hydroxyadipyl-CoA  (cytosol_0)
   Genes: Paraburkholderia_fungorum_MAG_01__testmultiplegenomes.RAST.CDS.1774

6. L Phenylalanine tetrahydrobiopterin oxygen oxidoreductase 4 hydroxylating, EC 1.14.16.1
   O2 + L-Phenylalanine + Tetrahydrobiopterin => H2O + L-Tyrosine + Dihydrobiopterin  (cytosol_0)
   Genes: Paraburkholderia_fungorum_MAG_01__testmultiplegenomes.RAST.CDS.977

7. Phenylacetate:CoA ligase, EC 6.2.1.30
   ATP + CoA + PACT => PPi + AMP + 2 H+ + Phenylacetyl-CoA  (cytosol_0)
   Genes: Paraburkholderia_fungorum_MAG_01__testmultiplegenomes.RAST.CDS.1769

8. phenylacetyl CoA oxygen oxidoreductase 1 2 epoxidizing, EC 1.14.13.149
   NADPH + O2 + H+ + Phenylacetyl-CoA => H2O + NADP + 2-(1,2-Epoxy-1,2-dihydrophenyl)acetyl-CoA  (cytosol_0)
   Genes: Paraburkholderia_fungorum_MAG_01__testmultiplegenomes.RAST.CDS.841 or Paraburkholderia_fungorum_MAG_01__testmultiplegenomes.RAST.CDS.845 or Paraburkholderia_fungorum_MAG_01__testmultiplegenomes.RAST.CDS.843 or Paraburkholderia_fungorum_MAG_01__testmultiplegenomes.RAST.CDS.844 or Paraburkholderia_fungorum_MAG_01__testmultiplegenomes.RAST.CDS.842

9. 2-oxopent-4-enoate hydratase, EC 4.2.1.80
   H2O + Oxopent-4-enoate => 4-Hydroxy-2-oxovalerate  (cytosol_0)
   Genes: Paraburkholderia_fungorum_MAG_01__testmultiplegenomes.RAST.CDS.852

10. L-Phenylalanine:2-oxoglutarate aminotransferase, EC 2.6.1.1, 2.6.1.5, 2.6.1.57
   2-Oxoglutarate + L-Phenylalanine <=> L-Glutamate + Phenylpyruvate  (cytosol_0)
   Genes: (Paraburkholderia_fungorum_MAG_01__testmultiplegenomes.RAST.CDS.1204 and (Paraburkholderia_fungorum_MAG_01__testmultiplegenomes.RAST.CDS.1701 or Paraburkholderia_fungorum_MAG_01__testmultiplegenomes.RAST.CDS.2331)) or Paraburkholderia_fungorum_MAG_01__testmultiplegenomes.RAST.CDS.1555

11. Phenylpyruvate:oxygen oxidoreductase (hydroxylating,decarboxylating), EC 1.13.11.27
   O2 + Phenylpyruvate => CO2 + 2-Hydroxyphenylacetate  (cytosol_0)
   Genes: Paraburkholderia_fungorum_MAG_01__testmultiplegenomes.RAST.CDS.836 or Paraburkholderia_fungorum_MAG_01__testmultiplegenomes.RAST.CDS.1856

Subsystem: Phenylalanine metabolism